Pathway: Inositol phosphate metabolism - Campylobacter gracilis
KEGG pathway cgra00562
Organism: Campylobacter gracilis (Prokaryotes > Bacteria > Campylobacterota > Campylobacter)
Genes are placed on KEGG's reference pathway by orthology. The organism may not use every step.
Class: Metabolism > Carbohydrate metabolism

## Reactions
  Glycerone phosphate => D-Glyceraldehyde 3-phosphate. D-Glyceraldehyde 3-phosphate <=> Glycerone phosphate (R01015, EC 5.3.1.1). Catalysed by triosephosphate isomerase (TIM): tpiA (CGRAC_1503).
